AGORA2 Collinsella stercoris DSM 13279: Alanine and aspartate metabolism
Organism: Collinsella stercoris DSM 13279
8 reactions and 10 genes.

1. Alanine Racemase, EC 5.1.1.1
   L-alanine <=> D-alanine  (cytosol)
   Genes: 445975.6.609.peg

2. D-alanine--D-alanine ligase (EC 6.3.2.4)
   2 D-alanine + ATP => ADP + D-Alanyl-D-alanine + H+ + phosphate  (cytosol)
   Genes: 445975.6.peg.1598

3. Argininosuccinate Lyase, EC 4.3.2.1
   N(omega)-(L-Arginino)succinate <=> L-arginine + Fumarate  (cytosol)
   Genes: 445975.6.1548_25.peg

4. Argininosuccinate Synthase, EC 6.3.4.5
   L-aspartate + ATP + L-citrulline => AMP + N(omega)-(L-Arginino)succinate + H+ + Diphosphate  (cytosol)
   Genes: 445975.6.473_23.peg

5. Asparagine Synthase (Glutamine-Hydrolysing), EC 6.3.5.4
   L-aspartate + ATP + L-glutamine + H2O => AMP + L-asparagine + L-glutamate + H+ + Diphosphate  (cytosol)
   Genes: 445975.6.884_11.peg

6. L-Asparagine Amidohydrolase / Cyanoamino Acid Metabolism / Nitrogen Metabolism Ec:3.5.1.1 Ec:3.5.1.38
   L-asparagine + H2O => L-aspartate + Ammonium  (cytosol)
   Genes: 445975.6.221_16.peg

7. L-aspartase, EC 4.3.1.1
   L-aspartate => Fumarate + Ammonium  (cytosol)
   Genes: 445975.6.peg.100

8. Aspartate Transaminase, EC 2.6.1.1
   2-Oxoglutarate + L-aspartate <=> L-glutamate + Oxaloacetate  (cytosol)
   Genes: 445975.6.1367.peg or 445975.6.321.peg or 445975.6.585.peg